Calvin cycle in Rhamnella rubrinervis

Class: Carbohydrate biosynthesis. Proteins placed by automatic annotation (unreviewed entries).

Member: phosphoribulokinase (EC 2.7.1.19). Genes: FNV43_RR10402 (A0A8K0HBQ9)
  D-ribulose 5-phosphate + ATP = D-ribulose 1,5-bisphosphate + ADP + H(+) [RHEA:19365]
